TCA cycle, glyoxylate bypass in Brucella melitensis bv. 1 16M

Genome GCF_000007125.1 (Alphaproteobacteria); 2 of 2 orthologous groups present.

- AceA, Isocitrate lyase (COG2224; EC 4.1.3.1): BME_RS02040 (WP_004684105.1, 429 aa)
- AceB, Malate synthase (COG2225; EC 2.3.3.9): BME_RS01870 (WP_004684123.1, 728 aa)
